Cell cycle organisation > mitosis and meiosis > meiotic recombination > DNA strand exchange > RPA presynaptic filament assembly factor complex > component RPA3
Brachypodium distachyon, MapMan bin assignment (PLAZA 5.0)

Identifier: 13.3.5.4.4.3
Parent bin: Cell cycle organisation > mitosis and meiosis > meiotic recombination > DNA strand exchange > RPA presynaptic filament assembly factor complex

Genes assigned to this bin (2):
- LOC100836018 (replication protein A 14 kDa subunit)
- LOC100829480 (replication protein A 14 kDa subunit)
